Guanine degradation in Crocodylus porosus

Class: Purine metabolism. Proteins placed by automatic annotation (unreviewed entries).

Sub-pathway: xanthine from guanine
Step 1 of 1: guanine deaminase (EC 3.5.4.3). Genes: GDA (A0A7M4EEJ7)
  guanine + H2O + H(+) = xanthine + NH4(+) [RHEA:14665]

Not placed at a step:
Other members. Genes: GDA (A0A7M4FUP6)
